MapMan bin: Protein homeostasis > ubiquitin-proteasome system > ubiquitin-fold protein conjugation > ubiquitin conjugation (ubiquitylation) > ubiquitin-ligase E3 activities > RBR-type E3 ligase activities
Species: Secale cereale
Database: MapMan bin assignment (PLAZA 5.0)
Identifier: 19.2.2.1.4.4
Parent bin: Protein homeostasis > ubiquitin-proteasome system > ubiquitin-fold protein conjugation > ubiquitin conjugation (ubiquitylation) > ubiquitin-ligase E3 activities
Child terms with annotated genes: Protein homeostasis > ubiquitin-proteasome system > ubiquitin-fold protein conjugation > ubiquitin conjugation (ubiquitylation) > ubiquitin-ligase E3 activities > RBR-type E3 ligase activities > E3 ubiquitin ligase (RBR-Ariadne) (11); Protein homeostasis > ubiquitin-proteasome system > ubiquitin-fold protein conjugation > ubiquitin conjugation (ubiquitylation) > ubiquitin-ligase E3 activities > RBR-type E3 ligase activities > E3 ubiquitin ligase (ARA54) (12); Protein homeostasis > ubiquitin-proteasome system > ubiquitin-fold protein conjugation > ubiquitin conjugation (ubiquitylation) > ubiquitin-ligase E3 activities > RBR-type E3 ligase activities > E3 ubiquitin ligase (RBR-Helicase) (4); Protein homeostasis > ubiquitin-proteasome system > ubiquitin-fold protein conjugation > ubiquitin conjugation (ubiquitylation) > ubiquitin-ligase E3 activities > RBR-type E3 ligase activities > plant-specific E3 ubiquitin ligase (RSL/RFA) (26)

Protein homeostasis > ubiquitin-proteasome system > ubiquitin-fold protein conjugation > ubiquitin conjugation (ubiquitylation) > ubiquitin-ligase E3 activities > RBR-type E3 ligase activities > E3 ubiquitin ligase (RBR-Ariadne) (11):
GWHGASIY038249, GWHGASIY020643, GWHGASIY018643, GWHGASIY022085, GWHGASIY027192, GWHGASIY018637, GWHGASIY032089, GWHGASIY009685, GWHGASIY018644, GWHGASIY027952, GWHGASIY002525

Protein homeostasis > ubiquitin-proteasome system > ubiquitin-fold protein conjugation > ubiquitin conjugation (ubiquitylation) > ubiquitin-ligase E3 activities > RBR-type E3 ligase activities > E3 ubiquitin ligase (ARA54) (12):
- GWHGASIY011050
- GWHGASIY011066
- GWHGASIY011068
- GWHGASIY011069
- GWHGASIY011070
- GWHGASIY011071
- GWHGASIY011072
- GWHGASIY011123
- GWHGASIY011317
- GWHGASIY022994
- GWHGASIY024218
- GWHGASIY026321

Protein homeostasis > ubiquitin-proteasome system > ubiquitin-fold protein conjugation > ubiquitin conjugation (ubiquitylation) > ubiquitin-ligase E3 activities > RBR-type E3 ligase activities > E3 ubiquitin ligase (RBR-Helicase) (4):
GWHGASIY024749, GWHGASIY024748, GWHGASIY007295, GWHGASIY013737

Protein homeostasis > ubiquitin-proteasome system > ubiquitin-fold protein conjugation > ubiquitin conjugation (ubiquitylation) > ubiquitin-ligase E3 activities > RBR-type E3 ligase activities > plant-specific E3 ubiquitin ligase (RSL/RFA) (26):
GWHGASIY006628 GWHGASIY006689 GWHGASIY006792 GWHGASIY006802 GWHGASIY007422 GWHGASIY007423 GWHGASIY010082 GWHGASIY011649 GWHGASIY011821 GWHGASIY018762 GWHGASIY020343 GWHGASIY021055 GWHGASIY024085 GWHGASIY025588 GWHGASIY025589 GWHGASIY026224 GWHGASIY026225 GWHGASIY026335 GWHGASIY026341 GWHGASIY026343 GWHGASIY029011 GWHGASIY029028 GWHGASIY030630 GWHGASIY031019 GWHGASIY032495
GWHGASIY042279
